Nitrogen metabolism - Xenorhabdus stockiae
KEGG pathway xsk00910
Organism: Xenorhabdus stockiae (Prokaryotes > Bacteria > Enterobacteria > Xenorhabdus)
Derived from the reference map by orthology, which does not show that the pathway is active here.
Only part of this genome's gene assignments is listed here.
Class: Metabolism > Energy metabolism

The biological process of the nitrogen cycle is a complex interplay among different microorganisms catalyzing different reactions, where nitrogen is found in various oxidation states ranging from +5 in nitrate to -3 in ammonia. The core nitrogen cycle involves four reduction pathways and two oxidation pathways. Nitrogen fixation is the process of reducing atmospheric molecular nitrogen to ammonia, a biologically useful reduced form incorporated into amino acids and other vital compounds. The ability of fixing atmospheric nitrogen by the nitrogenase enzyme complex is present in restricted prokaryotes (diazotrophs). The other reduction pathways are assimilatory nitrate reduction and dissimilatory nitrate reduction both for conversion to ammonia, and denitrification. Denitrification is a respiration in which nitrate or nitrite is reduced as a terminal electron acceptor under low oxygen or anoxic conditions, producing gaseous nitrogen compounds (N2, NO and N2O) to the atmosphere. The two oxidation pathways are nitrification and anaerobic ammonium oxidation (anammox). Nitrification is the oxidation of ammonia (NH3) with oxygen into nitrite followed by the oxidation of nitrite into nitrate. The first step is performed by ammonia-oxidizing microorganisms (e.g., Nitrosomonas and Nitrosococcus) and the second step by nitrite-oxidizing microorganisms (e.g., Nitrobacter). Anammox is a biochemical process of oxidizing ammonium (NH4+) into dinitrogen gas (N2) using nitrite as an electron acceptor. It occurs in the anammoxosome, a membrane bound compartment inside the cytoplasm, of anammox bacteria (e.g., Planctomycetes).

## Reactions
  Ammonia => L-Glutamine. ATP + L-Glutamate + Ammonia <=> ADP + Orthophosphate + L-Glutamine (R00253, EC 6.3.1.2). Catalysed by glutamine synthetase: glnA (AB0856_000197).
  L-Glutamate <=> Ammonia. L-Glutamate + NADP+ + H2O <=> 2-Oxoglutarate + Ammonia + NADPH + H+ (R00248, EC 1.4.1.13, 1.4.1.4). Catalysed by glutamate dehydrogenase (NADP+): gdhA (AB0856_000110); glutamate synthase (NADPH) large chain: gltB (AB0856_000503); glutamate synthase (NADPH) small chain: AB0856_000502.
  L-Glutamine => L-Glutamate. 2 L-Glutamate + NADP+ <=> L-Glutamine + 2-Oxoglutarate + NADPH + H+ (R00114, EC 1.4.1.13). Catalysed by glutamate synthase (NADPH) large chain: gltB; glutamate synthase (NADPH) small chain: AB0856_000502.
  HCO3- + Cyanate => Carbamate. Cyanate + H+ + HCO3- <=> CO2 + Carbamate (R03546, EC 4.2.1.104). Catalysed by cyanate lyase: cynS (AB0856_002087).
  Nitrile => Ammonia. Nitrile + 2 H2O <=> Carboxylate + Ammonia (R00540, EC 3.5.5.1). Catalysed by nitrilase: AB0856_001793.
